A KEGG organism pathway
Organism: Novosphingobium aromaticivorans (Prokaryotes > Bacteria > Alphaproteobacteria > Novosphingobium)
Derived from the reference map by orthology, which does not show that the pathway is active here.

Reaction sequence 1 (genes listed for only part of it)
1. Geranylgeranyl diphosphate => Prephytoene diphosphate. 2 Geranylgeranyl diphosphate <=> Diphosphate + Prephytoene diphosphate (R02065, EC 2.5.1.32). Catalysed by 15-cis-phytoene synthase: Saro_1814.
2. Prephytoene diphosphate => 15-cis-Phytoene. Prephytoene diphosphate <=> Diphosphate + 15-cis-Phytoene (R04218, EC 2.5.1.32). Catalysed by 15-cis-phytoene synthase: Saro_1814.
3. 15-cis-Phytoene => 15,9'-dicis-Phytofluene. Reaction R09653. No gene is listed for this step.
4. 15,9'-dicis-Phytofluene => 9,15,9'-tricis-zeta-Carotene. Reaction R09654. No gene is listed for this step.
5. 9,15,9'-tricis-zeta-Carotene => 9,9'-dicis-zeta-Carotene. Reaction R09655. No gene is listed for this step.
6. 9,9'-dicis-zeta-Carotene => 7,9,9'-tricis-Neurosporene. Reaction R09656. No gene is listed for this step.
7. 7,9,9'-tricis-Neurosporene => 7,9,7',9'-tetracis-Lycopene. Reaction R09658. No gene is listed for this step.
8. 7,9,7',9'-tetracis-Lycopene => Lycopene. Reaction R07512. No gene is listed for this step.
9. From the product of step 2: 15-cis-Phytoene => all-trans-Phytofluene. 15-cis-Phytoene + Acceptor <=> all-trans-Phytofluene + Reduced acceptor (R09692, EC 1.3.99.28, 1.3.99.29, 1.3.99.31). Catalysed by phytoene desaturase: Saro_1816.
10. all-trans-Phytofluene => all-trans-zeta-Carotene. all-trans-Phytofluene + Acceptor <=> all-trans-zeta-Carotene + Reduced acceptor (R04787, EC 1.3.99.28, 1.3.99.29, 1.3.99.31). Catalysed by phytoene desaturase: Saro_1816.
11. all-trans-zeta-Carotene => all-trans-Neurosporene. all-trans-zeta-Carotene + Reduced acceptor + Oxygen <=> all-trans-Neurosporene + 2 H2O + Acceptor (R04798, EC 1.3.99.26, 1.3.99.28, 1.3.99.31). Catalysed by phytoene desaturase: Saro_1816.
12. all-trans-Neurosporene => Lycopene. all-trans-Neurosporene + Reduced acceptor + Oxygen <=> Lycopene + Acceptor + 2 H2O (R04800, EC 1.3.99.26, 1.3.99.31). Catalysed by phytoene desaturase: Saro_1816.

Reaction sequence 2
1. Lycopene <=> gamma-Carotene (R05341, EC 5.5.1.19). Catalysed by lycopene beta-cyclase: Saro_1817.
2. gamma-Carotene <=> beta-Carotene (R03824, EC 5.5.1.19). Catalysed by lycopene beta-cyclase: Saro_1817.
3. beta-Carotene => beta-Cryptoxanthin. beta-Carotene + 2 Reduced ferredoxin + H+ + Oxygen <=> beta-Cryptoxanthin + 2 Oxidized ferredoxin + H2O (R07558, EC 1.14.15.24). Catalysed by beta-carotene 3-hydroxylase: Saro_1168.
4. beta-Cryptoxanthin => Zeaxanthin. beta-Cryptoxanthin + 2 Reduced ferredoxin + H+ + Oxygen <=> Zeaxanthin + 2 Oxidized ferredoxin + H2O (R07559, EC 1.14.15.24). Catalysed by beta-carotene 3-hydroxylase: Saro_1168.

Reaction sequence 3 (genes listed for only part of it)
1. Lycopene => delta-Carotene. Reaction R06963. No gene is listed for this step.
2. delta-Carotene <=> alpha-Carotene (R06962, EC 5.5.1.19). Catalysed by lycopene beta-cyclase: Saro_1817.
3. alpha-Carotene => Zeinoxanthin. alpha-Carotene + 2 Reduced ferredoxin + H+ + Oxygen <=> Zeinoxanthin + 2 Oxidized ferredoxin + H2O (R07530, EC 1.14.15.24). Catalysed by beta-carotene 3-hydroxylase: Saro_1168.
4. Zeinoxanthin => Lutein. Reaction R07531. No gene is listed for this step.

Further reactions
Canthaxanthin => Phoenicoxanthin. Canthaxanthin + 2 Reduced ferredoxin + H+ + Oxygen <=> Phoenicoxanthin + 2 Oxidized ferredoxin + H2O (R07568, EC 1.14.15.24). Catalysed by beta-carotene 3-hydroxylase: Saro_1168.
Phoenicoxanthin => Astaxanthin. Phoenicoxanthin + 2 Reduced ferredoxin + H+ + Oxygen <=> Astaxanthin + 2 Oxidized ferredoxin + H2O (R07572, EC 1.14.15.24). Catalysed by beta-carotene 3-hydroxylase: Saro_1168.
Prephytoene diphosphate => 15-cis-Phytoene. Prephytoene diphosphate <=> all-trans-Phytoene + Diphosphate (R07270, EC 2.5.1.32). Catalysed by 15-cis-phytoene synthase: Saro_1814.
all-trans-Neurosporene <=> beta-Zeacarotene (R04801, EC 5.5.1.19). Catalysed by lycopene beta-cyclase: Saro_1817.
beta-Zeacarotene <=> 7,8-Dihydro-beta-carotene (R07856, EC 5.5.1.19). Catalysed by lycopene beta-cyclase: Saro_1817.
alpha-Cryptoxanthin => Lutein. alpha-Cryptoxanthin + 2 Reduced ferredoxin + H+ + Oxygen <=> Lutein + 2 Oxidized ferredoxin + H2O (R07851, EC 1.14.15.24). Catalysed by beta-carotene 3-hydroxylase: Saro_1168.
Echinenone => 3'-Hydroxyechinenone. Echinenone + 2 Reduced ferredoxin + H+ + Oxygen <=> 3'-Hydroxyechinenone + 2 Oxidized ferredoxin + H2O (R07561, EC 1.14.15.24). Catalysed by beta-carotene 3-hydroxylase: Saro_1168.
3'-Hydroxyechinenone => Adonixanthin. 3'-Hydroxyechinenone + 2 Reduced ferredoxin + H+ + Oxygen <=> Adonixanthin + 2 Oxidized ferredoxin + H2O (R07569, EC 1.14.15.24). Catalysed by beta-carotene 3-hydroxylase: Saro_1168.
Echinenone => 3-Hydroxyechinenone. Echinenone + 2 Reduced ferredoxin + H+ + Oxygen <=> 3-Hydroxyechinenone + 2 Oxidized ferredoxin + H2O (R07562, EC 1.14.15.24). Catalysed by beta-carotene 3-hydroxylase: Saro_1168.
3-Hydroxyechinenone => Adonixanthin. 3-Hydroxyechinenone + 2 Reduced ferredoxin + H+ + Oxygen <=> Adonixanthin + 2 Oxidized ferredoxin + H2O (R07570, EC 1.14.15.24). Catalysed by beta-carotene 3-hydroxylase: Saro_1168.

This pathway is Carotenoid biosynthesis - Novosphingobium aromaticivorans.
KEGG pathway nar00906
Class: Metabolism > Metabolism of terpenoids and polyketides

Modules complete in this genome
Lycopene biosynthesis, geranylgeranyl-PP => lycopene (M00097)
Zeaxanthin biosynthesis, lycopene => beta-carotene => zeaxanthin (M01045)
